L-serine biosynthesis in Lacibacter sediminis

Class: Amino-acid biosynthesis. Proteins placed by automatic annotation (unreviewed entries).

Sub-pathway: L-serine from 3-phospho-D-glycerate
Step 1 of 3: phosphoglycerate dehydrogenase (EC 1.1.1.95); 2-oxoglutarate reductase (EC 1.1.1.399). Genes: serA (H4075_10600, A0A7G5XM87)
  (2R)-3-phosphoglycerate + NAD(+) = 3-phosphooxypyruvate + NADH + H(+) [RHEA:12641]
  (R)-2-hydroxyglutarate + NAD(+) = 2-oxoglutarate + NADH + H(+) [RHEA:49612]
Step 2 of 3: phosphoserine transaminase (EC 2.6.1.52). Genes: serC (H4075_02220, A0A7G5XHT0)
  O-phospho-L-serine + 2-oxoglutarate = 3-phosphooxypyruvate + L-glutamate [RHEA:14329]
  4-(phosphooxy)-L-threonine + 2-oxoglutarate = (R)-3-hydroxy-2-oxo-4-phosphooxybutanoate + L-glutamate [RHEA:16573]
